Organism: Lupinus albus
Source: MapMan bin assignment (PLAZA 5.0)

Genes assigned to this bin (7):
Lalb_Chr02g0145091, Lalb_Chr06g0165251, Lalb_Chr08g0243561, Lalb_Chr11g0064131, Lalb_Chr21g0308151, Lalb_Chr22g0361241, Lalb_Chr24g0402501

MapMan bin: RNA biosynthesis > RNA polymerase II-dependent transcription > transcription co-activation > SAGA complex > SPT recruitment module > component ADA1
Identifier: 15.3.4.3.3.2
Parent bin: RNA biosynthesis > RNA polymerase II-dependent transcription > transcription co-activation > SAGA complex > SPT recruitment module
